RNA processing > organelle machinery > RNA homeostasis > plastidial mRNA stabilisation > ribonucleoprotein (CP29)
Glycine max, MapMan bin assignment (MapMan store resource 533)

Identifier: 16.6.3.3.1
Parent bin: RNA processing > organelle machinery > RNA homeostasis > plastidial mRNA stabilisation

Genes assigned to this bin (2):
- LOC100786275 (RNA-binding (RRM/RBD/RNP motifs) family protein)
- LOC100812934 (ribonucleoprotein At2g37220, chloroplastic-like)
